L-homocysteine biosynthesis in Roseicella aquatilis

Class: Amino-acid biosynthesis. Proteins placed by automatic annotation (unreviewed entries).

Sub-pathway: L-homocysteine from S-adenosyl-L-homocysteine
Step 1 of 1: adenosylhomocysteinase (EC 3.13.2.1). Genes: ahcY (EXY23_13955, A0A4R4DMI5)
  S-adenosyl-L-homocysteine + H2O = L-homocysteine + adenosine [RHEA:21708]
